Pathway: Carbon fixation pathways in prokaryotes - Methanothermobacter sp. THM-1
KEGG pathway mthm00720
Organism: Methanothermobacter sp. THM-1 (Prokaryotes > Archaea > Methanobacteriota > Methanothermobacter)
Derived from the reference map by orthology, which does not show that the pathway is active here.
Class: Metabolism > Energy metabolism

Carbon fixation is an important pathway for autotrophs living in various environments. Plants and cyanobacteria fix CO2 as organic compounds using solar energy mainly by the reductive pentose phosphate cycle (also called Calvin cycle, Calvin-Benson cycle, or Calvin-Benson-Bassham cycle). There are, at least, five additional carbon fixation pathways known to exist in autotrophic bacteria and archaea, which differ in reducing compounds, energy source, and oxygen sensitivity of enzymes. (i) The reductive citric acid cycle (Arnon-Buchanan cycle) is found in microaerophiles and anaerobes, such as green sulfur bacteria. In one complete turn of this cycle, four molecules of CO2 are fixed by the enzymes that are sensitive to oxygen, resulting in the production of one molecule of oxaloacetate, which is itself an intermediate of the cycle. (ii) The reductive acetyl-CoA pathway (Wood-Ljungdahl pathway) is found in strictly anaerobic bacteria and archaea (Proteobacteria, Planctomycetes, Spirochaetes, and Euryarchaeota), some of which are methane-forming. A bifunctional enzyme, carbon monoxide dehydrogenase/acetyl-CoA synthase, catalyzes the reactions from CO2 to CO and from CO2 to a methyl group, and then to generate acetyl-CoA. (iii) The 3-hydroxypropionate bicycle is found in some green non-sulphur bacteria of the family Chloroflexaceae. In one complete turn of this bicycle, three molecules of bicarbonate are converted into one molecule of pyruvate. In addition, this bicycle provides the secondary benefit of useful intermediates for biosynthesis: acetyl-CoA, glyoxylate, and succinyl-CoA. (iv) The hydroxypropionate-hydroxybutyrate cycle is found in aerobic Crenarchaeota, Acidianus, Metallosphaera, and Sulfolobales. Some of the intermediates and the carboxylation reactions are the same as in the 3-hydroxypropionate bicycle. One complete turn of this cycle generates two molecules of acetyl-CoA, one of which is reutilized in the the cycle and the other is removed for cell material biosynthesis. (v) The dicarboxylate-hydroxybutyrate cycle was named after its intermediates: succinate (a kind of dicarboxylate) and hydroxybutyrate. This cycle has been found only in Ignicoccus hospitals, a strictly anaerobic hyperthermophilic archaea. Recent genome study suggests that this cycle may exist in Desulfurococcales (to which Ignicoccus belongs) and Thermoproteales (a taxon close to the origin of archaea). The first half of the cycle, from acetyl-CoA to succinate-CoA, corresponds to the reductive citric acid cycle and the latter half of the cycle, from succinate-CoA to two molecules of acetyl-CoA, corresponds to the hydroxypropionate-hydroxybutyrate cycle.

Incomplete reductive citrate cycle, acetyl-CoA => oxoglutarate (module M00620, complete in this genome):
Step 1: Acetyl-CoA => Pyruvate. 2 Reduced ferredoxin + Acetyl-CoA + CO2 + 2 H+ <=> 2 Oxidized ferredoxin + Pyruvate + CoA (R01196, EC 1.2.7.1, 1.2.7.11). Catalysed by pyruvate ferredoxin oxidoreductase alpha subunit: porA (FZP57_01280); pyruvate ferredoxin oxidoreductase beta subunit: FZP57_01275; pyruvate ferredoxin oxidoreductase delta subunit: FZP57_01180, FZP57_01285; pyruvate ferredoxin oxidoreductase gamma subunit: FZP57_01290; 2-oxoglutarate/2-oxoacid ferredoxin oxidoreductase subunit alpha: FZP57_04325, FZP57_06785; 2-oxoglutarate/2-oxoacid ferredoxin oxidoreductase subunit beta: FZP57_06790.
Step 2: Pyruvate => Oxaloacetate. ATP + Pyruvate + HCO3- <=> ADP + Orthophosphate + Oxaloacetate (R00344, EC 6.4.1.1). Catalysed by pyruvate carboxylase subunit A: FZP57_02130; pyruvate carboxylase subunit B: oadA (FZP57_07170).
Step 3: Oxaloacetate => (S)-Malate. (S)-Malate + NAD+ <=> Oxaloacetate + NADH + H+ (R00342, EC 1.1.1.37). Catalysed by malate dehydrogenase: FZP57_02870.
Step 4: (S)-Malate <=> Fumarate. (S)-Malate <=> Fumarate + H2O (R01082, EC 4.2.1.2). Catalysed by fumarate hydratase subunit alpha: FZP57_06455; fumarate hydratase subunit beta: FZP57_02095, FZP57_07210.
Step 5: Fumarate <=> Succinate. Fumarate + Coenzyme M + Coenzyme B <=> Succinate + Coenzyme M 7-mercaptoheptanoylthreonine-phosphate heterodisulfide (R10660, EC 1.3.4.1). Catalysed by fumarate reductase (CoM/CoB) subunit A: FZP57_00160; fumarate reductase (CoM/CoB) subunit B: FZP57_01780.
Step 6: Succinate => Succinyl-CoA. ATP + Succinate + CoA <=> ADP + Orthophosphate + Succinyl-CoA (R00405, EC 6.2.1.5). Catalysed by succinyl-CoA synthetase alpha subunit: sucD (FZP57_04450); succinyl-CoA synthetase beta subunit: sucC (FZP57_06800).
Step 7: Succinyl-CoA => 2-Oxoglutarate. 2 Reduced ferredoxin + Succinyl-CoA + CO2 + 2 H+ <=> 2 Oxidized ferredoxin + 2-Oxoglutarate + CoA (R01197, EC 1.2.7.11, 1.2.7.3). Catalysed by 2-oxoglutarate/2-oxoacid ferredoxin oxidoreductase subunit alpha: FZP57_04325, FZP57_06785; 2-oxoglutarate/2-oxoacid ferredoxin oxidoreductase subunit beta: FZP57_06790; 2-oxoglutarate ferredoxin oxidoreductase subunit delta: FZP57_06780; 2-oxoglutarate ferredoxin oxidoreductase subunit gamma: FZP57_06795.

Reductive citrate cycle (Arnon-Buchanan cycle) (module M00173, partly present):
Step 1: Acetyl-CoA => Pyruvate. Reaction R01196 (porA, FZP57_01275, FZP57_01180, FZP57_01285, FZP57_01290, FZP57_04325, FZP57_06785, FZP57_06790), as in step 1 of module M00620.
Step 2: Pyruvate => Phosphoenolpyruvate. ATP + Pyruvate + H2O <=> AMP + Phosphoenolpyruvate + Orthophosphate (R00199, EC 2.7.9.2). Catalysed by pyruvate, water dikinase: FZP57_04030, ppsA (FZP57_07220).
Step 3: Phosphoenolpyruvate => Oxaloacetate. Orthophosphate + Oxaloacetate <=> H2O + Phosphoenolpyruvate + CO2 (R00345, EC 4.1.1.31). Catalysed by phosphoenolpyruvate carboxylase: FZP57_06330.
- Alternative to steps 2-3: Pyruvate => Oxaloacetate. Reaction R00344 (FZP57_02130, oadA), as in step 2 of module M00620.
Step 4: Oxaloacetate => (S)-Malate. Reaction R00342 (FZP57_02870), as in step 3 of module M00620.
Step 5: (S)-Malate <=> Fumarate. Reaction R01082 (FZP57_06455, FZP57_02095, FZP57_07210), as in step 4 of module M00620.
Step 6: Fumarate <=> Succinate. Reaction R02164 or R00402. No gene is listed for this step.
Step 7: Succinate => Succinyl-CoA. Reaction R00405 (sucD, sucC), as in step 6 of module M00620.
Step 8: Succinyl-CoA => 2-Oxoglutarate. Reaction R01197 (FZP57_04325, FZP57_06785, FZP57_06790, FZP57_06780, FZP57_06795), as in step 7 of module M00620.
Step 9: 2-Oxoglutarate => Isocitrate. Reaction R00267. No gene is listed for this step.
Step 10: Isocitrate => cis-Aconitate. Reaction R01900. No gene is listed for this step.
Step 11: cis-Aconitate => Citrate. Reaction R01325. No gene is listed for this step.
Step 12: Citrate => (3S)-Citryl-CoA. Reaction R01322. No gene is listed for this step.
Step 13: (3S)-Citryl-CoA => Oxaloacetate + Acetyl-CoA. Reaction R00354. No gene is listed for this step.

Further reactions:
- Acetoacetyl-CoA => Acetyl-CoA. 2 Acetyl-CoA <=> CoA + Acetoacetyl-CoA (R00238, EC 2.3.1.9). Catalysed by acetyl-CoA C-acetyltransferase: FZP57_05550.
- CO2 => CO. CO + H2O + 2 Oxidized ferredoxin <=> CO2 + 2 Reduced ferredoxin + 2 H+ (R07157, EC 1.2.7.4). Catalysed by anaerobic carbon-monoxide dehydrogenase iron sulfur subunit: FZP57_01265, FZP57_01270.
- CO + 5-Methyltetrahydrofolate => Acetyl-CoA + Tetrahydrofolate. Tetrahydrofolate + Acetyl-CoA <=> 5-Methyltetrahydrofolate + CoA + CO (R10243, EC 2.1.1.258, 2.3.1.169). Catalysed by acetyl-CoA decarbonylase/synthase, CODH/ACS complex subunit delta: FZP57_01145; acetyl-CoA decarbonylase/synthase, CODH/ACS complex subunit gamma: FZP57_01150.
- Acetate => Acetyl-CoA. ATP + Acetate + CoA <=> AMP + Diphosphate + Acetyl-CoA (R00235, EC 6.2.1.1). Catalysed by acetyl-CoA synthetase: acs (FZP57_02990), FZP57_05115.

Compounds on the reference map, across all species:
CO2; Pyruvate; Acetyl-CoA; 2-Oxoglutarate; Acetate; Oxaloacetate; Succinate; Glyoxylate; Formate; Phosphoenolpyruvate; Malonyl-CoA; Succinyl-CoA; Propanoyl-CoA; Tetrahydrofolate; Fumarate; 5,10-Methylenetetrahydrofolate; (S)-Malate; Citrate; 3-Oxopropanoate; Acetyl phosphate; Succinate semialdehyde; 10-Formyltetrahydrofolate; CO; HCO3-; Isocitrate; Acetoacetyl-CoA; cis-Aconitate; 5-Methyltetrahydrofolate; 5,10-Methenyltetrahydrofolate; (3S)-Citryl-CoA; (S)-Methylmalonyl-CoA; Crotonoyl-CoA; Propenoyl-CoA; 4-Hydroxybutanoic acid; (3S)-Citramalyl-CoA; 3-Hydroxypropanoate; (S)-3-Hydroxybutanoyl-CoA; (R)-Methylmalonyl-CoA; L-Malyl-CoA; 3-Hydroxypropionyl-CoA; L-erythro-3-Methylmalyl-CoA; 2-Methylfumaryl-CoA; 4-Hydroxybutyryl-CoA; 3-Methylfumaryl-CoA

Modules complete in this genome:
- Incomplete reductive citrate cycle, acetyl-CoA => oxoglutarate (M00620)

Related pathways:
- Carbon fixation by Calvin cycle
